Organism: Brassica napus
Source: MapMan bin assignment (PLAZA 5.0)

Component (4):
A01p31440, A07p08780, C01p40070, C07p13620

Component (7):
C03p24730, C03p24670, C04p09670, A05p08010, C04p66350, A03p21000, A04p29140

MapMan bin: Protein biosynthesis > ribosome biogenesis > large ribosomal subunit (LSU) > LSU processome > pre-60S ribosomal subunit nuclear assembly > ARPF2-ARRS1 assembly complex
Identifier: 17.1.2.2.1.11
Parent bin: Protein biosynthesis > ribosome biogenesis > large ribosomal subunit (LSU) > LSU processome > pre-60S ribosomal subunit nuclear assembly
Child terms with annotated genes: Protein biosynthesis > ribosome biogenesis > large ribosomal subunit (LSU) > LSU processome > pre-60S ribosomal subunit nuclear assembly > ARPF2-ARRS1 assembly complex > component ARPF2 (4); Protein biosynthesis > ribosome biogenesis > large ribosomal subunit (LSU) > LSU processome > pre-60S ribosomal subunit nuclear assembly > ARPF2-ARRS1 assembly complex > component ARRS1 (7)
